UMP biosynthesis via de novo pathway in Pseudomonas abietaniphila

Class: Pyrimidine metabolism. Proteins placed by automatic annotation (unreviewed entries).

Sub-pathway: (S)-dihydroorotate from bicarbonate
Step 1 of 3: carbamoyl-phosphate synthase (glutamine-hydrolyzing) (EC 6.3.5.5); glutaminase (EC 3.5.1.2). Genes: carA (SAMN05216605_114118, A0A1G8LEK7)
  hydrogencarbonate + L-glutamine + 2 ATP + H2O = carbamoyl phosphate + L-glutamate + 2 ADP + phosphate + 2 H(+) [RHEA:18633]
  L-glutamine + H2O = L-glutamate + NH4(+) [RHEA:15889]
Step 1 of 3: carbamoyl-phosphate synthase (glutamine-hydrolyzing) (EC 6.3.5.5); carbamoyl-phosphate synthase (ammonia) (EC 6.3.4.16). Genes: carB (SAMN05216605_114117, A0A1G8LED9)
  hydrogencarbonate + L-glutamine + 2 ATP + H2O = carbamoyl phosphate + L-glutamate + 2 ADP + phosphate + 2 H(+) [RHEA:18633]
  hydrogencarbonate + NH4(+) + 2 ATP = carbamoyl phosphate + 2 ADP + phosphate + 2 H(+) [RHEA:18029]
Step 2 of 3: aspartate carbamoyltransferase (EC 2.1.3.2). Genes: pyrB (SAMN05216605_104222, A0A1G7ZCR4)
  carbamoyl phosphate + L-aspartate = N-carbamoyl-L-aspartate + phosphate + H(+) [RHEA:20013]
Step 3 of 3: dihydroorotase (EC 3.5.2.3). Genes: pyrC (SAMN05216605_106311, A0A1G8CQ95)
  (S)-dihydroorotate + H2O = N-carbamoyl-L-aspartate + H(+) [RHEA:24296]

Sub-pathway: orotate from (S)-dihydroorotate (quinone route)
Step 1 of 1: dihydroorotate dehydrogenase (quinone) (EC 1.3.5.2). Genes: pyrD (SAMN05216605_101457, A0A1G7SHE1)
  (S)-dihydroorotate + a quinone = orotate + a quinol [RHEA:30187]

Sub-pathway: UMP from orotate
Step 1 of 2: orotate phosphoribosyltransferase (EC 2.4.2.10). Genes: pyrE (SAMN05216605_110122, A0A1G8HKW6)
  orotidine 5'-phosphate + diphosphate = orotate + 5-phospho-alpha-D-ribose 1-diphosphate [RHEA:10380]
Step 2 of 2: orotidine-5'-phosphate decarboxylase (EC 4.1.1.23). Genes: pyrF (SAMN05216605_12242, A0A1G8RF64)
  orotidine 5'-phosphate + H(+) = UMP + CO2 [RHEA:11596]
